# Lysine degradation - Arcobacter iocasae
KEGG pathway aie00310
Organism: Arcobacter iocasae (Prokaryotes > Bacteria > Campylobacterota > Arcobacter)
Projected from a reference pathway through KEGG orthologs, so not all of it need apply to this organism.
Only part of this genome's gene assignments is listed here.
Class: Metabolism > Amino acid metabolism

## Reactions
* 5-Aminopentanoate <=> 5-Oxopentanoate. 5-Aminopentanoate + 2-Oxoglutarate <=> 5-Oxopentanoate + L-Glutamate (R02274, EC 2.6.1.48). Catalysed by 4-aminobutyrate aminotransferase / (S)-3-amino-2-methylpropionate transaminase / 5-aminovalerate transaminase: gabT (LXN10_06325).
* (S)-2-Hydroxyglutarate => 2-Oxoglutarate. (S)-2-Hydroxyglutarate + Quinone <=> 2-Oxoglutarate + Hydroquinone (R12217, EC 1.1.5.13). Catalysed by (S)-2-hydroxyglutarate dehydrogenase: lhgO (LXN10_12400).
* Acetoacetyl-CoA => Acetyl-CoA. 2 Acetyl-CoA <=> CoA + Acetoacetyl-CoA (R00238, EC 2.3.1.9). Catalysed by acetyl-CoA C-acetyltransferase: LXN10_04280.
* Enzyme N6-(dihydrolipoyl)lysine => Enzyme N6-(lipoyl)lysine. Enzyme N6-(dihydrolipoyl)lysine + NAD+ <=> Enzyme N6-(lipoyl)lysine + NADH + H+ (R07618, EC 1.8.1.4). Catalysed by dihydrolipoyl dehydrogenase: lpdA (LXN10_03650).
